Organism: Desulforamulus ferrireducens. Proteins placed by automatic annotation (unreviewed entries).

Member: 6-carboxytetrahydropterin synthase (EC 4.1.2.50). Genes: B0537_08535 (A0A1S6IWH7)
  7,8-dihydroneopterin 3'-triphosphate + H2O = 6-carboxy-5,6,7,8-tetrahydropterin + triphosphate + acetaldehyde + 2 H(+) [RHEA:27966]
Member: 7-carboxy-7-deazaguanine synthase (EC 4.3.99.3). Genes: queE (B0537_08550, A0A1S6IWJ2)
  6-carboxy-5,6,7,8-tetrahydropterin + H(+) = 7-carboxy-7-carbaguanine + NH4(+) [RHEA:27974]
Member: 7-cyano-7-deazaguanine synthase (EC 6.3.4.20). Genes: queC (B0537_08540, A0A1S6IWG7)
  7-carboxy-7-carbaguanine + NH4(+) + 2 ATP = 7-cyano-7-carbaguanine + 2 AMP + 2 diphosphate + 2 H(+) [RHEA:27982]

Pathway: 7-cyano-7-deazaguanine biosynthesis (purine metabolism) in Desulforamulus ferrireducens.
